Organism: Cryobacterium roopkundense. Proteins placed by automatic annotation (unreviewed entries).

Member: glycine hydroxymethyltransferase (EC 2.1.2.1). Genes: glyA (GY21_14220, A0A099J2X6)
  (6R)-5,10-methylene-5,6,7,8-tetrahydrofolate + glycine + H2O = (6S)-5,6,7,8-tetrahydrofolate + L-serine [RHEA:15481]
Member: methylenetetrahydrofolate dehydrogenase (NADP(+)) (EC 1.5.1.5); methenyltetrahydrofolate cyclohydrolase (EC 3.5.4.9). Genes: folD (GY21_02015, A0A099JRJ8)
  (6R)-5,10-methylene-5,6,7,8-tetrahydrofolate + NADP(+) = (6R)-5,10-methenyltetrahydrofolate + NADPH [RHEA:22812]
  (6R)-5,10-methenyltetrahydrofolate + H2O = (6R)-10-formyltetrahydrofolate + H(+) [RHEA:23700]

Pathway: tetrahydrofolate interconversion (one-carbon metabolism) in Cryobacterium roopkundense.
